Nucleotide metabolism > deoxynucleotides > catabolism
Populus trichocarpa, MapMan bin assignment (PLAZA 5.0)

Identifier: 6.3.3
Parent bin: Nucleotide metabolism > deoxynucleotides
Child terms with annotated genes: Nucleotide metabolism > deoxynucleotides > catabolism > dCMP deaminase (2); Nucleotide metabolism > deoxynucleotides > catabolism > deoxyuridine triphosphatase (DUT) (1); Nucleotide metabolism > deoxynucleotides > catabolism > deoxyguanidine triphosphatase (VEN4) (2)

Nucleotide metabolism > deoxynucleotides > catabolism > dCMP deaminase (2):
- LOC7484473 (uncharacterized LOC7484473)
- LOC7463128 (uncharacterized LOC7463128)

Nucleotide metabolism > deoxynucleotides > catabolism > deoxyuridine triphosphatase (DUT) (1):
LOC7474525

Nucleotide metabolism > deoxynucleotides > catabolism > deoxyguanidine triphosphatase (VEN4) (2):
LOC7473227, LOC7474938
